IMP biosynthesis via de novo pathway in Aquipseudomonas alcaligenes NBRC 14159

Class: Purine metabolism. Proteins placed by automatic annotation (unreviewed entries).

Sub-pathway: IMP from 5-formamido-1-(5-phospho-D-ribosyl)imidazole-4-carboxamide
Step 1 of 1: IMP cyclohydrolase (EC 3.5.4.10); phosphoribosylaminoimidazolecarboxamide formyltransferase (EC 2.1.2.3). Genes: purH (PA6_021_00550, U3B0I9)
  IMP + H2O = 5-formamido-1-(5-phospho-D-ribosyl)imidazole-4-carboxamide [RHEA:18445]
  (6R)-10-formyltetrahydrofolate + 5-amino-1-(5-phospho-beta-D-ribosyl)imidazole-4-carboxamide = 5-formamido-1-(5-phospho-D-ribosyl)imidazole-4-carboxamide + (6S)-5,6,7,8-tetrahydrofolate [RHEA:22192]

Sub-pathway: N(1)-(5-phospho-D-ribosyl)glycinamide from 5-phospho-alpha-D-ribose 1-diphosphate
Step 1 of 2: amidophosphoribosyltransferase (EC 2.4.2.14). Genes: purF (PA6_027_01140, U3BA15)
  5-phospho-beta-D-ribosylamine + L-glutamate + diphosphate = 5-phospho-alpha-D-ribose 1-diphosphate + L-glutamine + H2O [RHEA:14905]
Step 2 of 2: phosphoribosylamine--glycine ligase (EC 6.3.4.13). Genes: purD (PA6_021_00560, U2ZPK1)
  5-phospho-beta-D-ribosylamine + glycine + ATP = N(1)-(5-phospho-beta-D-ribosyl)glycinamide + ADP + phosphate + H(+) [RHEA:17453]

Sub-pathway: N(2)-formyl-N(1)-(5-phospho-D-ribosyl)glycinamide from N(1)-(5-phospho-D-ribosyl)glycinamide (10-formyl THF route)
Step 1 of 1: phosphoribosylglycinamide formyltransferase 1 (EC 2.1.2.2). Genes: purN (PA6_013_00810, U2Z4C0)
  N(1)-(5-phospho-beta-D-ribosyl)glycinamide + (6R)-10-formyltetrahydrofolate = N(2)-formyl-N(1)-(5-phospho-beta-D-ribosyl)glycinamide + (6S)-5,6,7,8-tetrahydrofolate + H(+) [RHEA:15053]

Sub-pathway: N(2)-formyl-N(1)-(5-phospho-D-ribosyl)glycinamide from N(1)-(5-phospho-D-ribosyl)glycinamide (formate route)
Step 1 of 1: phosphoribosylglycinamide formyltransferase 2 (EC 6.3.1.21). Genes: purT (PA6_010_00340, U2ZMD1)
  N(1)-(5-phospho-beta-D-ribosyl)glycinamide + formate + ATP = N(2)-formyl-N(1)-(5-phospho-beta-D-ribosyl)glycinamide + ADP + phosphate + H(+) [RHEA:24829]

Sub-pathway: 5-amino-1-(5-phospho-D-ribosyl)imidazole from N(2)-formyl-N(1)-(5-phospho-D-ribosyl)glycinamide
Step 1 of 2: phosphoribosylformylglycinamidine synthase (EC 6.3.5.3). Genes: purL (PA6_010_00470, U2ZL69)
  N(2)-formyl-N(1)-(5-phospho-beta-D-ribosyl)glycinamide + L-glutamine + ATP + H2O = 2-formamido-N(1)-(5-O-phospho-beta-D-ribosyl)acetamidine + L-glutamate + ADP + phosphate + H(+) [RHEA:17129]
Step 2 of 2: phosphoribosylformylglycinamidine cyclo-ligase (EC 6.3.3.1). Genes: purM (PA6_013_00800, U2ZM97)
  2-formamido-N(1)-(5-O-phospho-beta-D-ribosyl)acetamidine + ATP = 5-amino-1-(5-phospho-beta-D-ribosyl)imidazole + ADP + phosphate + H(+) [RHEA:23032]

Sub-pathway: 5-amino-1-(5-phospho-D-ribosyl)imidazole-4-carboxylate from 5-amino-1-(5-phospho-D-ribosyl)imidazole (N5-CAIR route)
Step 1 of 2: 5-(carboxyamino)imidazole ribonucleotide synthase (EC 6.3.4.18). Genes: purK (PA6_032_00620, U2ZSI0)
  5-amino-1-(5-phospho-beta-D-ribosyl)imidazole + hydrogencarbonate + ATP = 5-carboxyamino-1-(5-phospho-D-ribosyl)imidazole + ADP + phosphate + 2 H(+) [RHEA:19317]
Step 2 of 2: 5-(carboxyamino)imidazole ribonucleotide mutase (EC 5.4.99.18). Genes: purE (PA6_032_00610, U2Z8I3)
  5-carboxyamino-1-(5-phospho-D-ribosyl)imidazole + H(+) = 5-amino-1-(5-phospho-D-ribosyl)imidazole-4-carboxylate [RHEA:13193]

Sub-pathway: 5-amino-1-(5-phospho-D-ribosyl)imidazole-4-carboxamide from 5-amino-1-(5-phospho-D-ribosyl)imidazole-4-carboxylate
Step 1 of 2: phosphoribosylaminoimidazolesuccinocarboxamide synthase (EC 6.3.2.6). Genes: purC (PA6_013_00320, U2ZNC5)
  5-amino-1-(5-phospho-D-ribosyl)imidazole-4-carboxylate + L-aspartate + ATP = (2S)-2-[5-amino-1-(5-phospho-beta-D-ribosyl)imidazole-4-carboxamido]succinate + ADP + phosphate + 2 H(+) [RHEA:22628]
Step 2 of 2: adenylosuccinate lyase (EC 4.3.2.2). Genes: purB (PA6_009_01660, U3B5H6)
  N(6)-(1,2-dicarboxyethyl)-AMP = fumarate + AMP [RHEA:16853]
  (2S)-2-[5-amino-1-(5-phospho-beta-D-ribosyl)imidazole-4-carboxamido]succinate = 5-amino-1-(5-phospho-beta-D-ribosyl)imidazole-4-carboxamide + fumarate [RHEA:23920]

Sub-pathway: formate from 10-formyl-5,6,7,8-tetrahydrofolate
Step 1 of 1: formyltetrahydrofolate deformylase (EC 3.5.1.10). Genes: purU (PA6_040_00010, U2Z9Y3)
  (6R)-10-formyltetrahydrofolate + H2O = (6S)-5,6,7,8-tetrahydrofolate + formate + H(+) [RHEA:19833]
